Organism: Erigeron canadensis
Source: MapMan bin assignment (PLAZA 5.0)

Genes assigned to this bin (6):
ECA233G2113 ECA234G4129 ECA238G4279 ECA240G2742 ECA246G0630 ECA248G1520

MapMan bin: Cell wall organisation > pectin > xylogalacturonan > biosynthesis > xylogalacturonan xylosyltransferase
Identifier: 21.3.4.1.1
Parent bin: Cell wall organisation > pectin > xylogalacturonan > biosynthesis
